Organism: Zea mays
Source: MapMan bin assignment (MapMan store resource 537)

Genes assigned to this bin (1):
- LOC541669 (starch synthase I)

MapMan bin: Carbohydrate metabolism > starch metabolism > biosynthesis > starch synthase activities > starch synthase (SSI)
Identifier: 3.2.2.4.1
Parent bin: Carbohydrate metabolism > starch metabolism > biosynthesis > starch synthase activities
